Pyrimidine salvage in Vibrio cholerae O1 biovar El Tor N16961

Genome GCF_000006745.1 (Gammaproteobacteria); 8 of 11 orthologous groups present.

- Cdd, Cytidine deaminase (COG0295; EC 3.5.4.5): VC_RS06020 (WP_001245905.1, 295 aa)
- Upp, Uracil phosphoribosyltransferase (COG0035; EC 2.4.2.9): VC_RS10755 (WP_010895457.1, 208 aa)
- Udk, Uridine kinase (COG0572; EC 2.7.1.48): VC_RS05105 (WP_001293736.1, 213 aa)
- DeoA, Thymidine phosphorylase (COG0213; EC 2.4.2.4): VC_RS11310 (WP_000059246.1, 448 aa)
- NrdB, Ribonucleotide reductase beta subunit (COG0208; EC 1.17.4.1): VC_RS06125 (WP_000331860.1, 377 aa)
- NrdA, Ribonucleotide reductase alpha subunit (COG0209; EC 1.17.4.1): VC_RS06130 (WP_001075912.1, 761 aa)
- Tdk, Thymidine kinase (COG1435; EC 2.7.1.21): VC_RS05720 (WP_001880948.1, 192 aa)
- Udp, Uridine phosphorylase (COG2820; EC 2.4.2.3): VC_RS05085 (WP_000169476.1, 253 aa), VC_RS14010 (WP_000027380.1, 243 aa)
Not found in this genome: SsnA (COG0402), PyrR (COG2065), URH1 (COG1957)
